Gut microbiome atlas model msp_1092: L-idonate degradation
Organism: unclassified Sutterellaceae (metagenomic species pangenome msp_1092)
4 reactions.
The model file names no subsystems; reactions are grouped by the subsystem or pathway that their identifiers have in BiGG, VMH, KEGG or MetaCyc, so a group may be only a fragment of its pathway.

1. D-Gluconate:NAD+ 5-oxidoreductase, EC 1.1.1.69
   NADH + H+ + 5-Dehydrogluconate => NAD + GLCN  (cytosol)

2. D-Gluconate:NADP+ 5-oxidoreductase, EC 1.1.1.69
   NADPH + H+ + 5-Dehydrogluconate => NADP + GLCN  (cytosol)

3. L-Idonate:NAD oxidoreductase, EC 1.1.1.264
   NADH + H+ + 5-Dehydrogluconate => NAD + L-Idonate  (cytosol)

4. L-Idonate:NADP oxidoreductase, EC 1.1.1.128, 1.1.1.264
   NADPH + H+ + 5-Dehydrogluconate => NADP + L-Idonate  (cytosol)